Pathway: mRNA surveillance pathway - Podospora bellae-mahoneyi
KEGG pathway pbel03015
Organism: Podospora bellae-mahoneyi (Eukaryotes > Fungi > Ascomycetes > Sordariomycetes)
Derived from the reference map by orthology, which does not show that the pathway is active here.
Only part of this genome's gene assignments is listed here.
Class: Genetic Information Processing > Translation

[Interactions and regulation (reference wiring, genes placed by orthology)]
- cbc1 binds CBC2 and NAM7.
- CLP1 binds PCF11.
- The complex of FIP1 + YSH1 + CFT1 + YTH1 binds the complex of PFS2 + QC761_711070 [WDR82] + MPE1 + pzh1/GLC7 + SSU72.
- ERF1 binds the complex of NAM7 + NMD2.
- The complex of NAM7 + NMD2 binds SUP35.
- SUP35 binds PAB1.
- QC761_406430 [HBS1] binds DOM34.

[Genes]
- ABD1 (QC761_406740): mRNA cap guanine-N7 methyltransferase [K00565; EC 2.1.1.56]
- ERF1 (QC761_708260): peptide chain release factor subunit 1 [K03265]
- SUP35 (QC761_409150): peptide chain release factor subunit 3 [K03267]
- TPD3 (QC761_706690): protein phosphatase 2A structural subunit [K03456]
- CDC55 (QC761_114120): protein phosphatase 2A regulatory subunit cdc55 [K04354]
- PPH1 (QC761_601940): Serine/threonine-protein phosphatase PP2A catalytic subunit [K04382; EC 3.1.3.16]
- pzh1 (QC761_106920): serine/threonine protein phosphatase Pzh1 [K06269; EC 3.1.3.16]
- GLC7 (QC761_709720): type 1 serine/threonine-protein phosphatase catalytic subunit glc7 [K06269; EC 3.1.3.16]
- DOM34 (QC761_701210): protein pelota [K06965]
- RTS1 (QC761_211870): serine/threonine-protein phosphatase 2A 56 kDa regulatory subunit delta isoform [K11584]
- SUB2_1 (QC761_0019520): Suppressor of the cold-sensitive snRNP biogenesis mutant brr1-1 [K12812; EC 5.6.2.7]
- cbc1 (QC761_210900): nuclear cap-binding protein subunit 1 [K12882]
- CBC2 (QC761_702520): nuclear cap-binding protein subunit 2 [K12883]
- FAL1 (QC761_206970): RNA helicase [K13025; EC 5.6.2.7]
- PAB1 (QC761_409240): polyadenylate-binding protein [K13126]
- MEX67 (QC761_112420): nuclear RNA export factor [K14284]
- QC761_705890: hypothetical protein [K14324]
- QC761_610870: hypothetical protein [K14325]
- NAM7 (QC761_209730): ATP-dependent RNA helicase [K14326; EC 5.6.2.5, 5.6.2.3]
- NMD2 (QC761_304250): regulator of nonsense transcripts 2 [K14327]
- PAP1 (QC761_707490): polynucleotide adenylyltransferase [K14376; EC 2.7.7.19]
- CLP1 (QC761_609880): Cleavage polyadenylation factor subunit clp1 [K14399; EC 2.7.1.78]
- PCF11 (QC761_306570): pre-mRNA cleavage complex 2 protein Pcf11 [K14400]
- CFT1 (QC761_102610): cleavage and polyadenylation specificity factor subunit 1 [K14401]
- YSH1 (QC761_603890): cleavage and polyadenylation specificity factor subunit 3 [K14403; EC 3.1.27.-]
- YTH1 (QC761_104090): cleavage and polyadenylation specificity factor subunit 4 [K14404]
- FIP1 (QC761_302360): pre-mRNA 3'-end-processing factor FIP1 [K14405]
- QC761_106970: uncharacterized protein [K14407]
- RNA14 (QC761_508900): cleavage stimulation factor subunit 3 [K14408]
- QC761_406430: hypothetical protein [K14416]
- QC761_711070: hypothetical protein [K14962]
- MPE1 (QC761_210770): protein MPE1 [K15541]
- PFS2 (QC761_709710): polyadenylation factor subunit 2 [K15542]
- SSU72 (QC761_111640): RNA polymerase II subunit A C-terminal domain phosphatase [K15544; EC 3.1.3.16]
- DBP5 (QC761_201600): RNA helicase required for poly(A+) mRNA export [K18655; EC 5.6.2.7]
